Amino acid metabolism > degradation > arginine > urease accessory protein activities > urease accessory protein (ureG)
Gossypium hirsutum, MapMan bin assignment (PLAZA 5.0)

Identifier: 4.2.1.3.3
Parent bin: Amino acid metabolism > degradation > arginine > urease accessory protein activities

Genes assigned to this bin (2):
- Gohir.D10G040400
- Gohir.A10G039600
